Cytoskeleton organisation > microtubular network > microtubule Tubulin heterodimer formation > gamma-Tubulin Ring Complex (gamma-TuRC) > component GCP2
Brassica rapa, MapMan bin assignment (PLAZA 5.0)

Identifier: 20.1.2.1.2
Parent bin: Cytoskeleton organisation > microtubular network > microtubule Tubulin heterodimer formation > gamma-Tubulin Ring Complex (gamma-TuRC)

Genes assigned to this bin (3):
- BraA03t10156Z
- BraA03t14759Z
- BraA10t44257Z
